Organism: Crinalium epipsammum PCC 9333. Proteins placed by automatic annotation (unreviewed entries).

Sub-pathway: pyridoxal 5'-phosphate from pyridoxine 5'-phosphate
Step 1 of 1: pyridoxal 5'-phosphate synthase (EC 1.4.3.5). Genes: pdxH (Cri9333_2854, K9W0F7)
  pyridoxine 5'-phosphate + O2 = pyridoxal 5'-phosphate + H2O2 [RHEA:15149]
  pyridoxamine 5'-phosphate + O2 + H2O = pyridoxal 5'-phosphate + H2O2 + NH4(+) [RHEA:15817]

Pathway: pyridoxal 5'-phosphate salvage (cofactor metabolism) in Crinalium epipsammum PCC 9333.
